# beta-Lactam resistance - Roseiflexus sp. RS-1
KEGG pathway rrs01501
Organism: Roseiflexus sp. RS-1 (Prokaryotes > Bacteria > Chloroflexota > Roseiflexus)
Derived from the reference map by orthology, which does not show that the pathway is active here.
Class: Human Diseases > Drug resistance: antimicrobial

The beta-lactam antibiotics are the most widely used group of antibiotics, which exert their effect by interfering with the structural crosslinking of peptidoglycans in bacterial cell walls. Over the past decades, a rapid increase in the number of beta-lactam-resistant clinical isolates is observed. Bacterial resistance to beta-lactam antibiotics can be achieved by any of the following strategies: producing inactivating enzymes called beta-lactamases, altering the beta-lactam targets of penicillin-binding proteins (PBPs), reducing transport of beta-lactams into the periplasmic space via changes in porins, and using the mechanisms for exclusion of beta-lactams by way of efflux pumps. Resistance may result from intrinsic properties of organisms, through gene mutations, and through plasmid- and transposon-specified genes.

Interactions and regulation (reference wiring, genes placed by orthology):
  RoseRS_3511 [ampC] inhibits beta-Lactam antibiotics.
  beta-Lactam antibiotics inhibits RoseRS_1280 [mrdA] and RoseRS_3780 [ftsI].
  beta-Lactam antibiotics indirectly activates RoseRS_1093 [oppA] group (RoseRS_1093 [oppA], RoseRS_1094 [oppB], RoseRS_1095 [oppC], RoseRS_0418 [oppD], RoseRS_0419 [oppF]).

Genes:
  RoseRS_3511: beta-lactamase [K01467; EC 3.5.2.6]
  RoseRS_1093: extracellular solute-binding protein, family 5 [K15580]
  RoseRS_1094: binding-protein-dependent transport systems inner membrane component [K15581]
  RoseRS_1095: binding-protein-dependent transport systems inner membrane component [K15582]
  RoseRS_0418: oligopeptide/dipeptide ABC transporter, ATPase subunit [K15583]
  RoseRS_0419: oligopeptide/dipeptide ABC transporter, ATPase subunit [K10823]
  RoseRS_1280: Peptidoglycan glycosyltransferase [K05515; EC 3.4.16.4]
  RoseRS_3780: Peptidoglycan glycosyltransferase [K03587; EC 3.4.16.4]
